Fatty acid biosynthesis in Serratia marcescens

Class: Lipid metabolism. Proteins placed by automatic annotation (unreviewed entries).

Other members. Genes: oocN (K7WEW6), oocS (BHU62_02335, K7WEX1), oocR (BHU62_02330, K7WLQ6), oocL (BHU62_02300, K7WYX6), oocJ (BHU62_02290, K7XCS5)
